Organism: Sandaracinobacteroides saxicola M6, genome GCF_014117445.1 (Alphaproteobacteria); 21 of 21 orthologous groups of one pathway present.

- RpsA, Ribosomal protein S1 (COG0539): H3309_RS10815 (WP_182294725.1, 568 aa)
- RpsB, Ribosomal protein S2 (COG0052): H3309_RS05915 (WP_182297823.1, 250 aa)
- RpsC, Ribosomal protein S3 (COG0092): H3309_RS01330 (WP_182296804.1, 231 aa)
- RpsD, Ribosomal protein S4 or related protein (COG0522): H3309_RS09790 (WP_182294553.1, 203 aa)
- RpsE, Ribosomal protein S5 (COG0098): H3309_RS01385 (WP_182296824.1, 236 aa)
- RpsF, Ribosomal protein S6 (COG0360): H3309_RS09600 (WP_182294518.1, 146 aa)
- RpsG, Ribosomal protein S7 (COG0049): H3309_RS01280 (WP_182296790.1, 156 aa)
- RpsH, Ribosomal protein S8 (COG0096): H3309_RS01370 (WP_182296818.1, 132 aa)
- RpsI, Ribosomal protein S9 (COG0103): H3309_RS06755 (WP_182297972.1, 179 aa)
- RpsJ, Ribosomal protein S10 (COG0051): H3309_RS01295 (WP_182296796.1, 104 aa)
- RpsK, Ribosomal protein S11 (COG0100): H3309_RS01415 (WP_182296834.1, 129 aa)
- RpsL, Ribosomal protein S12 (COG0048): H3309_RS01275 (WP_182298412.1, 123 aa)
- RpsM, Ribosomal protein S13 (COG0099): H3309_RS01410 (WP_182296832.1, 122 aa)
- RpsN, Ribosomal protein S14 (COG0199): H3309_RS01365 (WP_182296816.1, 101 aa)
- RpsO, Ribosomal protein S15P/S13E (COG0184): H3309_RS00540 (WP_182296493.1, 89 aa)
- RpsP, Ribosomal protein S16 (COG0228): H3309_RS03065 (WP_182297320.1, 137 aa)
- RpsQ, Ribosomal protein S17 (COG0186): H3309_RS01345 (WP_182296810.1, 78 aa)
- RpsR, Ribosomal protein S18 (COG0238): H3309_RS09605 (WP_182294519.1, 74 aa)
- RpsS, Ribosomal protein S19 (COG0185): H3309_RS01320 (WP_182296802.1, 87 aa)
- RpsT, Ribosomal protein S20 (COG0268): H3309_RS16785 (WP_182296268.1, 87 aa)
- RpsU, Ribosomal protein S21 (COG0828): H3309_RS03870 (WP_182297460.1, 68 aa)

Pathway or system: Ribosome 30S subunit.
